ABC transporters - Hymenobacter monticola
KEGG pathway hmt02010
Organism: Hymenobacter monticola (Prokaryotes > Bacteria > Bacteroidota > Hymenobacter)
Projected from a reference pathway through KEGG orthologs, so not all of it need apply to this organism.
Class: Environmental Information Processing > Membrane transport

The ATP-binding cassette (ABC) transporters form one of the largest known protein families, and are widespread in bacteria, archaea, and eukaryotes. They couple ATP hydrolysis to active transport of a wide variety of substrates such as ions, sugars, lipids, sterols, peptides, proteins, and drugs. The structure of a prokaryotic ABC transporter usually consists of three components; typically two integral membrane proteins each having six transmembrane segments, two peripheral proteins that bind and hydrolyze ATP, and a periplasmic (or lipoprotein) substrate-binding protein. Many of the genes for the three components form operons as in fact observed in many bacterial and archaeal genomes. On the other hand, in a typical eukaryotic ABC transporter, the membrane spanning protein and the ATP-binding protein are fused, forming a multi-domain protein with the membrane-spanning domain (MSD) and the nucleotide-binding domain (NBD).

[Interactions and regulation (reference wiring, genes placed by orthology)]
- Lipoprotein is linked to the complex of MTP16_14375 [lolD] + MTP16_05390 [lolC_E_F]/MTP16_15215 [lolC_E_F] (relation type not given).
- Lipopolysaccharide is linked to the complex of lptB/MTP16_21780 [lptB] + MTP16_11440 [lptG] + MTP16_17505 [lptF] (relation type not given).
- Heme is linked to the complex of MTP16_09760 [ccmB] + MTP16_09755 [ccmC] (relation type not given).
- Betaine/Choline/L-Proline is linked to the complex of MTP16_08125 [opuA] + MTP16_08120 [opuC] (relation type not given).
- Phospholipid is linked to the complex of MTP16_20260 [mlaF] + MTP16_20265 [mlaE]/MTP16_24000 [mlaE] + MTP16_00340 [mlaD] (relation type not given).

[Genes]
- MTP16_08120: ABC transporter permease/substrate-binding protein [K05845]
- MTP16_08125: ABC transporter ATP-binding protein [K05847; EC 7.6.2.9]
- MTP16_00340: MlaD family protein [K02067]
- MTP16_20265: ABC transporter permease [K02066]
- MTP16_24000: ABC transporter permease [K02066]
- MTP16_20260: ATP-binding cassette domain-containing protein [K02065]
- MTP16_05390: FtsX-like permease family protein [K09808]
- MTP16_15215: ABC transporter permease [K09808]
- MTP16_14375: ABC transporter ATP-binding protein [K09810; EC 7.6.2.-]
- MTP16_09755: cytochrome c biogenesis protein [K02195]
- MTP16_09760: heme exporter protein CcmB [K02194]
- MTP16_17505: LptF/LptG family permease [K07091]
- MTP16_11440: LptF/LptG family permease [K11720]
- lptB (MTP16_06460): LPS export ABC transporter ATP-binding protein [K06861; EC 7.5.2.5]
- MTP16_21780: ATP-binding cassette domain-containing protein [K06861; EC 7.5.2.5]
- MTP16_22805: permease-like cell division protein FtsX [K09811]
- MTP16_20400: ATP-binding cassette domain-containing protein [K09812]
- MTP16_09390: ABC transporter transmembrane domain-containing protein [K11085; EC 7.5.2.6]
- MTP16_06630: ABC transporter ATP-binding protein/permease [K18889]
- MTP16_06670: ABC transporter ATP-binding protein/permease [K18890]
